A KEGG organism pathway
Organism: Bacteroides intestinalis (Prokaryotes > Bacteria > Bacteroidota > Bacteroides)
The steps and any description are KEGG's general ones. This genome's genes are matched to them by orthology.

## Reactions
- di-trans,poly-cis-Undecaprenyl diphosphate => di-trans,poly-cis-Undecaprenyl phosphate. di-trans,poly-cis-Undecaprenyl diphosphate + H2O <=> di-trans,poly-cis-Undecaprenyl phosphate + Orthophosphate (R05627, EC 3.6.1.27). Catalysed by undecaprenyl-diphosphatase: DXK01_005215; undecaprenyl-diphosphatase: DXK01_020820.
- CDP-glycerol + 4-O-[(2R)-1-Glycerophospho]-N-acetyl-beta-D-mannosaminyl-(1->4)-N-acetyl-alpha-D-glucosaminyl-diphospho-ditrans,octacis-undecaprenol => PolyGroP-WTA. n CDP-glycerol + 4-O-[(2R)-1-Glycerophospho]-N-acetyl-beta-D-mannosaminyl-(1->4)-N-acetyl-alpha-D-glucosaminyl-diphospho-ditrans,octacis-undecaprenol <=> n CMP + PolyGroP-WTA (R12861, EC 2.7.8.12). Catalysed by CDP-glycerol glycerophosphotransferase: DXK01_017060.
- Phosphatidylglycerol + Glc2-DAG => GroP-Glc2DAG. Phosphatidylglycerol + Glc2-DAG <=> 1,2-Diacyl-sn-glycerol + GroP-Glc2DAG (R12900, EC 2.7.8.20). Catalysed by lipoteichoic acid synthase: DXK01_003545.
- Phosphatidylglycerol + GroP-Glc2DAG => Polyglycerolphosphate lipoteichoic acid. n Phosphatidylglycerol + GroP-Glc2DAG <=> n 1,2-Diacyl-sn-glycerol + Polyglycerolphosphate lipoteichoic acid (R12901). Catalysed by lipoteichoic acid synthase: DXK01_003545.
- UDP-D-glucose + 1,2-Diacyl-sn-glycerol => alpha-Glc-DAG. UDP-D-glucose + 1,2-Diacyl-sn-glycerol <=> UDP + alpha-Glc-DAG (R12902, EC 2.4.1.337). Catalysed by 1,2-diacylglycerol 3-alpha-glucosyltransferase: DXK01_016140.
- Phosphatidylglycerol + GroP-Gal-Glc-DAG => Polyglycerolphosphate lipoteichoic acid. n Phosphatidylglycerol + GroP-Gal-Glc-DAG <=> n 1,2-Diacyl-sn-glycerol + Polyglycerolphosphate lipoteichoic acid (R12813). Catalysed by lipoteichoic acid synthase: DXK01_003545.

This pathway is Teichoic acid biosynthesis - Bacteroides intestinalis.
KEGG pathway bis00552
Class: Metabolism > Glycan biosynthesis and metabolism

Teichoic acids (TAs) are a class of cell surface glycopolymers found in the cell wall of Gram-positive bacteria. They are anionic polymers consisting of glycerol phosphate (GroP) or ribitol phosphate (RboP) repeat units linked by phosphodiester bonds. There are two types of teichoic acids: wall teichoic acid (WTA), which is attached to peptidoglycan by a disaccharide linkage unit, and lipoteichoic acid (LTA), which is attached to the plasma membrane by the Glc-DAG anchor. The repat units of both WTA and LTA may further be modified by glycosyl residues and/or D-alanine esters, generating structural variations.
